RNA polymerase in Pseudooceanicola algae Lw-13e

Genome GCF_003590145.2 (Alphaproteobacteria); 6 of 16 orthologous groups present.

- RpoA, DNA-directed RNA polymerase, alpha subunit/40 kD subunit (COG0202): PSAL_RS10065 (WP_119839489.1, 338 aa)
- RpoB, DNA-directed RNA polymerase, beta subunit/140 kD subunit (COG0085): PSAL_RS10245 (WP_119840828.1, 1378 aa)
- RpoC, DNA-directed RNA polymerase, beta' subunit/160 kD subunit (COG0086): PSAL_RS10240 (WP_119840827.1, 1407 aa)
- RpoD, DNA-directed RNA polymerase, sigma subunit (sigma70/sigma32) (COG0568): PSAL_RS00400 (WP_231388563.1, 277 aa), PSAL_RS02050 (WP_119839726.1, 659 aa), PSAL_RS06490 (WP_119840689.1, 298 aa)
- RpoE, DNA-directed RNA polymerase specialized sigma subunit, sigma24 family (COG1595): PSAL_RS00565 (WP_119839116.1, 219 aa), PSAL_RS02275 (WP_119839693.1, 180 aa), PSAL_RS06660 (WP_119840716.1, 197 aa), PSAL_RS08300 (WP_119838956.1, 270 aa), PSAL_RS08310 (WP_119838957.1, 184 aa), PSAL_RS10675 (WP_231388489.1, 189 aa), PSAL_RS14550 (WP_119839290.1, 172 aa), PSAL_RS17245 (WP_231388555.1, 165 aa), PSAL_RS18665 (WP_196222900.1, 202 aa)
- RpoZ, DNA-directed RNA polymerase, subunit K/omega (COG1758): PSAL_RS14900 (WP_119839353.1, 118 aa)
Not found in this genome: RpoE (COG3343), RpoEps (COG5503), RpoF (COG1460), RpoN (COG1508), FliA (COG1191), RPB5 (COG2012), RPB7 (COG1095), RPB9 (COG1594), RPB11 (COG1761), RPC10 (COG1996)
